One subsystem of EMBL GEMs Cellvibrio mixtus subsp mixtus J3 8, a genome-scale metabolic model of Cellvibrio mixtus subsp mixtus J3 8: 6 reactions and 8 genes.
The model file names no subsystems; reactions are grouped by the subsystem or pathway that their identifiers have in BiGG, VMH, KEGG or MetaCyc, so a group may be only a fragment of its pathway.

1. Alanine racemase, EC 5.1.1.1
   L-Alanine <-> D-Alanine  (cytosol)
   Genes: WP_084128049.1

2. L-alanine transaminase, EC 2.6.1.2
   2-Oxoglutarate + L-Alanine <-> L-Glutamate + Pyruvate  (cytosol)
   Genes: WP_039911992.1 or WP_039913514.1

3. Aspartate transaminase, EC 2.6.1.1
   2-Oxoglutarate + L-Aspartate <-> L-Glutamate + Oxaloacetate  (cytosol)
   Genes: WP_039911829.1 or WP_039918491.1

4. Aspartate semialdehyde dehydrogenase  irreversible, EC 1.2.1.11
   4-Phospho-L-aspartate + H+ + NADPH -> L-Aspartate 4-semialdehyde + NADP+ + Phosphate  (cytosol)
   Genes: WP_039917714.1

5. Asparagine synthase (glutamine-hydrolysing), EC 6.3.5.4
   L-Aspartate + ATP + L-Glutamine + H2O -> AMP + L-Asparagine + L-Glutamate + H+ + Diphosphate  (cytosol)
   Genes: WP_039915789.1

6. L-aspartate oxidase, EC 1.4.3.2
   L-Aspartate + H2O + O2 -> Hydrogen peroxide + Ammonium + Oxaloacetate  (cytosol)
   Genes: WP_039913393.1

Genes: WP_084128049.1, WP_039911992.1, WP_039913514.1, WP_039917714.1, WP_039915789.1, WP_039913393.1, WP_039911829.1, WP_039918491.1

Subsystem: Alanine and Aspartate Metabolism